# Ribosome - Mameliella alba
KEGG pathway malu03010
Organism: Mameliella alba (Prokaryotes > Bacteria > Alphaproteobacteria > Mameliella)
Projected from a reference pathway through KEGG orthologs, so not all of it need apply to this organism.
Class: Genetic Information Processing > Translation

Genes
* rplA (KU6B_03440): large subunit ribosomal protein L1 [K02863]
* rplJ (KU6B_03480): large subunit ribosomal protein L10 [K02864]
* rplK (KU6B_03430): large subunit ribosomal protein L11 [K02867]
* rplM (KU6B_28310): large subunit ribosomal protein L13 [K02871]
* rplN (KU6B_03770): large subunit ribosomal protein L14 [K02874]
* rplO (KU6B_03920): large subunit ribosomal protein L15 [K02876]
* rplP (KU6B_03690): large subunit ribosomal protein L16 [K02878]
* rplQ (KU6B_03990): large subunit ribosomal protein L17 [K02879]
* rplR (KU6B_03830): large subunit ribosomal protein L18 [K02881]
* rplS (KU6B_51220): large subunit ribosomal protein L19 [K02884]
* rplT (KU6B_08700): large subunit ribosomal protein L20 [K02887]
* KU6B_25640: large subunit ribosomal protein L21 [K02888]
* rplV (KU6B_03670): large subunit ribosomal protein L22 [K02890]
* rplW (KU6B_03620): large subunit ribosomal protein L23 [K02892]
* rplX (KU6B_03780): large subunit ribosomal protein L24 [K02895]
* rplY (KU6B_12950): large subunit ribosomal protein L25 [K02897]
* rpmA (KU6B_25650): large subunit ribosomal protein L27 [K02899]
* rpmB (KU6B_40510): large subunit ribosomal protein L28 [K02902]
* rpmC (KU6B_03750): large subunit ribosomal protein L29 [K02904]
* rplC (KU6B_03600): large subunit ribosomal protein L3 [K02906]
* rpmD (KU6B_03860): large subunit ribosomal protein L30 [K02907]
* rpmE (KU6B_51230): large subunit ribosomal protein L31 [K02909]
* rpmF (KU6B_28520): large subunit ribosomal protein L32 [K02911]
* rpmG (KU6B_17630): large subunit ribosomal protein L33 [K02913]
* rpmH (KU6B_50450): large subunit ribosomal protein L34 [K02914]
* KU6B_08690: large subunit ribosomal protein L35 [K02916]
* rpmJ (KU6B_43170): large subunit ribosomal protein L36 [K02919]
* rplD (KU6B_03610): large subunit ribosomal protein L4 [K02926]
* rplE (KU6B_03790): large subunit ribosomal protein L5 [K02931]
* rplF (KU6B_03820): large subunit ribosomal protein L6 [K02933]
* rplL (KU6B_03490): large subunit ribosomal protein L7/L12 [K02935]
* rplI (KU6B_22490): large subunit ribosomal protein L9 [K02939]
* rpsA (KU6B_45350): small subunit ribosomal protein S1 [K02945]
* rpsJ (KU6B_03590): small subunit ribosomal protein S10 [K02946]
* rpsK (KU6B_03970): small subunit ribosomal protein S11 [K02948]
* rpsL (KU6B_03550): small subunit ribosomal protein S12 [K02950]
* rpsM (KU6B_03960): small subunit ribosomal protein S13 [K02952]
* rpsN (KU6B_03800): small subunit ribosomal protein S14 [K02954]
* rpsO (KU6B_42550): small subunit ribosomal protein S15 [K02956]
* rpsP (KU6B_51150): small subunit ribosomal protein S16 [K02959]
* KU6B_03760: small subunit ribosomal protein S17 [K02961]
* rpsR (KU6B_22500): small subunit ribosomal protein S18 [K02963]
* rpsS (KU6B_03660): small subunit ribosomal protein S19 [K02965]
* rpsB (KU6B_27390): small subunit ribosomal protein S2 [K02967]
* rpsT (KU6B_55310): small subunit ribosomal protein S20 [K02968]
* rpsU (KU6B_50080): small subunit ribosomal protein S21 [K02970]
* rpsC (KU6B_03680): small subunit ribosomal protein S3 [K02982]
* rpsD (KU6B_45590): small subunit ribosomal protein S4 [K02986]
* KU6B_03840: small subunit ribosomal protein S5 [K02988]
* rpsF (KU6B_22510): small subunit ribosomal protein S6 [K02990]
* rpsG (KU6B_03560): small subunit ribosomal protein S7 [K02992]
* rpsH (KU6B_03810): small subunit ribosomal protein S8 [K02994]
* rpsI (KU6B_28300): small subunit ribosomal protein S9 [K02996]
